Organism: Scyliorhinus torazame. Proteins placed by automatic annotation (unreviewed entries).

Member: glucosylceramidase (EC 3.2.1.45); galactosylceramidase (EC 3.2.1.46). Genes: scyTo_0018201 (A0A401PQ96)
  a beta-D-glucosyl-(1<->1')-N-acylsphing-4-enine + H2O = an N-acylsphing-4-enine + D-glucose [RHEA:13269]
  cholesteryl 3-beta-D-glucoside + H2O = cholesterol + D-glucose [RHEA:11956]
  a beta-D-galactosyl-(1<->1')-N-acylsphing-4-enine + H2O = D-galactose + an N-acylsphing-4-enine [RHEA:14297]
  1-(beta-D-galactosyl)-N-dodecanoylsphing-4-enine + cholesterol = cholesteryl 3-beta-D-galactoside + N-dodecanoylsphing-4-enine [RHEA:70255]
  beta-D-glucosyl-N-(9Z-octadecenoyl)-sphing-4E-enine + cholesterol = N-(9Z-octadecenoyl)-sphing-4-enine + cholesteryl 3-beta-D-glucoside [RHEA:58324]
  a beta-D-galactosyl-(1<->1')-N-acylsphing-4-enine + cholesterol = cholesteryl 3-beta-D-galactoside + an N-acylsphing-4-enine [RHEA:70235]
  a beta-D-glucosyl-(1<->1')-N-acylsphing-4-enine + cholesterol = cholesteryl 3-beta-D-glucoside + an N-acylsphing-4-enine [RHEA:58264]
  beta-D-glucosyl-N-octanoylsphing-4E-enine + cholesterol = N-octanoylsphing-4-enine + cholesteryl 3-beta-D-glucoside [RHEA:70303]
  beta-D-glucosyl-(1<->1')-N-(15Z-tetracosenoyl)-sphing-4-enine + cholesterol = N-(15Z-tetracosenoyl)-sphing-4-enine + cholesteryl 3-beta-D-glucoside [RHEA:70315]
  a beta-D-xylosyl-(1<->1')-N-acylsphing-4-enine + cholesterol = cholesteryl 3-beta-D-xyloside + an N-acylsphing-4-enine [RHEA:70239]
  beta-D-glucosyl-N-dodecanoylsphing-4-enine + cholesterol = N-dodecanoylsphing-4-enine + cholesteryl 3-beta-D-glucoside [RHEA:70307]
  beta-D-glucosyl-(1<->1)-N-octadecanoylsphing-4-enine + cholesterol = cholesteryl 3-beta-D-glucoside + N-octadecanoylsphing-4-enine [RHEA:70311]
  beta-D-xylosyl-(1<->1')-N-(9Z-octadecenoyl)-sphing-4-enine + cholesterol = cholesteryl 3-beta-D-xyloside + N-(9Z-octadecenoyl)-sphing-4-enine [RHEA:70251]
Member: adrenodoxin-NADP(+) reductase (EC 1.18.1.6). Genes: scyTo_0018792 (A0A401Q2P5)
  2 reduced [adrenodoxin] + NADP(+) + H(+) = 2 oxidized [adrenodoxin] + NADPH [RHEA:42312]
Other members. Genes: scyTo_0010915 (A0A401PD53), scyTo_0017009 (A0A401Q2Y2)

Pathway: cholesterol metabolism (steroid metabolism) in Scyliorhinus torazame.
